Protein homeostasis > ubiquitin-proteasome system > 26S proteasome > regulation > regulatory protein (PTRE1)
Amborella trichopoda, MapMan bin assignment (PLAZA 5.0)

Identifier: 19.2.5.3.1
Parent bin: Protein homeostasis > ubiquitin-proteasome system > 26S proteasome > regulation

Genes assigned to this bin (1):
- ATR1134G026
